# Polyketide sugar unit biosynthesis - Paenibacillus dendritiformis
KEGG pathway pdy00523
Organism: Paenibacillus dendritiformis (Prokaryotes > Bacteria > Bacilli > Paenibacillus)
Derived from the reference map by orthology, which does not show that the pathway is active here.
Only part of this genome's gene assignments is listed here.
Class: Metabolism > Metabolism of terpenoids and polyketides

## dTDP-L-Rha biosynthesis, Glc-1P => dTDP-L-Rha (module M00793, complete in this genome)
1) D-Glucose 1-phosphate => dTDP-glucose. dTTP + D-Glucose 1-phosphate <=> Diphosphate + dTDP-glucose (R02328, EC 2.7.7.24). Catalysed by glucose-1-phosphate thymidylyltransferase: QJQ58_02205, QJQ58_15155.
2) dTDP-glucose => dTDP-4-oxo-6-deoxy-D-glucose. dTDP-glucose <=> dTDP-4-oxo-6-deoxy-D-glucose + H2O (R06513, EC 4.2.1.46). Catalysed by dTDP-glucose 4,6-dehydratase: rfbB (QJQ58_15150).
3) dTDP-4-oxo-6-deoxy-D-glucose <=> dTDP-4-dehydro-beta-L-rhamnose (R06514, EC 5.1.3.13). Catalysed by dTDP-4-dehydrorhamnose 3,5-epimerase: rfbC (QJQ58_27110).
4) dTDP-4-dehydro-beta-L-rhamnose => dTDP-L-rhamnose. dTDP-L-rhamnose + NADP+ <=> dTDP-4-dehydro-beta-L-rhamnose + NADPH + H+ (R02777, EC 1.1.1.133). Catalysed by dTDP-4-dehydrorhamnose reductase: rfbD (QJQ58_27115).

## Modules complete in this genome
* dTDP-L-Rha biosynthesis, Glc-1P => dTDP-L-Rha (M00793)
